Organism: Vaccinium macrocarpon
Source: MapMan bin assignment (PLAZA 5.0)

Genes assigned to this bin (2):
- vmacro14575
- vmacro20229

MapMan bin: Cellular respiration > oxidative phosphorylation > alternative NAD(P)H dehydrogenase activities > mitochondrial uncoupling protein (PUMP)
Identifier: 2.4.2.3
Parent bin: Cellular respiration > oxidative phosphorylation > alternative NAD(P)H dehydrogenase activities
